Organism: Schrenkiella parvula
Source: MapMan bin assignment (PLAZA 5.0)

Genes assigned to this bin (1):
- Sp3g08500

MapMan bin: Cytoskeleton organisation > actin and tubulin folding > post-CCT Tubulin folding pathway > TFC tubulin folding cofactors > cofactor (TFC-B)
Identifier: 20.3.3.1.2
Parent bin: Cytoskeleton organisation > actin and tubulin folding > post-CCT Tubulin folding pathway > TFC tubulin folding cofactors
